# CDH5
Organism: Equus caballus

Ligands in cell-cell communication lists:
ANGPTL4: listed by ConnectomeDB2025; inferred from the human pair; PMID 21841165
FGB (Fibrinogen beta chain (Fragment)): listed by ConnectomeDB2025; inferred from the human pair; PMID 19413351
LGALS3: listed by ConnectomeDB2025; inferred from the human pair; PMID 28364041